# Lipid metabolism > lipid trafficking > endoplasmic reticulum-plastid lipid transfer > phospholipid transverse translocation > phospholipid scramblase

Organism: Trochodendron aralioides
Source: MapMan bin assignment (PLAZA 5.0)

Genes assigned to this bin (1):
- TAR374G0973

Identifier: 5.8.2.1.2
Parent bin: Lipid metabolism > lipid trafficking > endoplasmic reticulum-plastid lipid transfer > phospholipid transverse translocation
